S-adenosyl-L-methionine biosynthesis in Pontivivens insulae

Class: Amino-acid biosynthesis. Proteins placed by automatic annotation (unreviewed entries).

Sub-pathway: S-adenosyl-L-methionine from L-methionine
Step 1 of 1: methionine adenosyltransferase (EC 2.5.1.6). Genes: metK (POI8812_02542, A0A2R8AD71)
  L-methionine + ATP + H2O = S-adenosyl-L-methionine + phosphate + diphosphate [RHEA:21080]
